Fructose and mannose metabolism - Pandoraea sputorum
KEGG pathway pspu00051
Organism: Pandoraea sputorum (Prokaryotes > Bacteria > Betaproteobacteria > Pandoraea)
Derived from the reference map by orthology, which does not show that the pathway is active here.
Only part of this genome's gene assignments is listed here.
Class: Metabolism > Carbohydrate metabolism

## GDP-Man biosynthesis, Fru-6P => GDP-Man (module M01000, complete in this genome)
1. D-Fructose 6-phosphate <=> D-Mannose 6-phosphate. D-Mannose 6-phosphate <=> D-Fructose 6-phosphate (R00772, EC 5.3.1.8). Catalysed by mannose-1-phosphate guanylyltransferase / mannose-6-phosphate isomerase: NA29_02910, NA29_03280.
2. D-Mannose 6-phosphate <=> D-Mannose 1-phosphate (R01818, EC 5.4.2.8). Catalysed by phosphomannomutase / phosphoglucomutase: NA29_00525.
3. D-Mannose 1-phosphate => GDP-mannose. GTP + D-Mannose 1-phosphate <=> Diphosphate + GDP-mannose (R00885, EC 2.7.7.13). Catalysed by mannose-1-phosphate guanylyltransferase / mannose-6-phosphate isomerase: NA29_02910, NA29_03280.

## GDP-L-Fuc biosynthesis, GDP-Man => GDP-L-Fuc (module M01016, complete in this genome)
1. GDP-mannose => GDP-4-dehydro-6-deoxy-D-mannose. GDP-mannose <=> GDP-4-dehydro-6-deoxy-D-mannose + H2O (R00888, EC 4.2.1.47). Catalysed by GDPmannose 4,6-dehydratase: NA29_03290.
2. GDP-4-dehydro-6-deoxy-D-mannose => GDP-L-fucose. GDP-L-fucose + NADP+ <=> GDP-4-dehydro-6-deoxy-D-mannose + NADPH + H+ (R05692, EC 1.1.1.271). Catalysed by GDP-L-fucose synthase: NA29_03285.

## Further reactions
- D-Fructose => D-Fructose 6-phosphate. ATP + D-Fructose <=> ADP + D-Fructose 6-phosphate (R00760, EC 2.7.1.4). Catalysed by fructokinase: NA29_22700.
- D-Fructose 1,6-bisphosphate => D-Fructose 6-phosphate. D-Fructose 1,6-bisphosphate + H2O <=> D-Fructose 6-phosphate + Orthophosphate (R00762, EC 3.1.3.11). Catalysed by fructose-1,6-bisphosphatase I: NA29_10960.
- D-Fructose 1,6-bisphosphate <=> D-Glyceraldehyde 3-phosphate. D-Fructose 1,6-bisphosphate <=> Glycerone phosphate + D-Glyceraldehyde 3-phosphate (R01068, EC 4.1.2.13). Catalysed by fructose-bisphosphate aldolase, class II: NA29_09825.
- D-Glyceraldehyde 3-phosphate <=> Glycerone phosphate (R01015, EC 5.3.1.1). Catalysed by triosephosphate isomerase (TIM): NA29_19240.
- D-Fructose 1-phosphate <=> Glycerone phosphate + D-Glyceraldehyde (R02568, EC 4.1.2.13). Catalysed by fructose-bisphosphate aldolase, class II: NA29_09825.
- D-Mannose => D-Mannose 6-phosphate. Protein N(pi)-phospho-L-histidine + D-Mannose <=> Protein histidine + D-Mannose 6-phosphate (R02630, EC 2.7.1.191). Catalysed by mannose PTS system EIIA component: NA29_06715.
- (Alginate)n <=> Oligouronide with 4-deoxy-alpha-L-erythro-hex-4-enopyranuronosyl group (R03706, EC 4.2.2.3). Catalysed by poly(beta-D-mannuronate) lyase: NA29_15685.
- 2,4-Diketo-3-deoxy-L-fuconate => (S)-Lactate. 2,4-Diketo-3-deoxy-L-fuconate + H2O <=> (S)-Lactate + Pyruvate (R10691, EC 3.7.1.26). Catalysed by 2,4-didehydro-3-deoxy-L-rhamnonate hydrolase: NA29_15485.
- 2-Dehydro-3-deoxy-L-fuconate => 2,4-Diketo-3-deoxy-L-fuconate. 2-Dehydro-3-deoxy-L-fuconate + NAD+ <=> 2,4-Diketo-3-deoxy-L-fuconate + NADH + H+ (R10690, EC 1.1.1.434). Catalysed by 2-dehydro-3-deoxy-L-fuconate 4-dehydrogenase: NA29_18090.

## Modules complete in this genome
- GDP-L-Fuc biosynthesis, GDP-Man => GDP-L-Fuc (M01016)
- GDP-Man biosynthesis, Fru-6P => GDP-Man (M01000)
